Pathway: Quorum sensing - Burkholderia cepacia DDS 7H-2
KEGG pathway bced02024
Organism: Burkholderia cepacia DDS 7H-2 (Prokaryotes > Bacteria > Betaproteobacteria > Burkholderia)
Derived from the reference map by orthology, which does not show that the pathway is active here.
Class: Cellular Processes > Cellular community - prokaryotes

Interactions and regulation (reference wiring, genes placed by orthology)
* DM42_4823 [qseC]/DM42_4835 [qseC] activates DM42_4824 [qseB] and DM42_2778 [kdpE] by phosphorylation.
* DM42_4824 [qseB] induces expression of DM42_1577 [flhD] and flhC.
* DM42_6081 [rhlI] is linked to DM42_6083 [solR] via N-Octanoyl-L-homoserine lactone.
* DM42_6083 [solR] induces expression of DM42_6081 [rhlI] and DM42_4942 [cciR].
* DM42_6083 [solR] acts indirectly on DM42_6961 [zmpA], DM42_5683 [zmpB], DM42_6788 [aidA], DM42_5853 [bapA] and DM42_4970 [bcl]/DM42_4971 [bcl]/DM42_4972 [bcl].
* DM42_4510 [rpfF] is linked to gmr via cis-2-Dodecenoic acid.
* gmr acts indirectly on DM42_6961 [zmpA], DM42_5683 [zmpB], DM42_6788 [aidA], DM42_5853 [bapA] and DM42_4970 [bcl]/DM42_4971 [bcl]/DM42_4972 [bcl].
* DM42_4942 [cciR] represses expression of DM42_6081 [rhlI], DM42_4942 [cciR] and DM42_4968 [cepR2].
* DM42_4942 [cciR] acts indirectly on DM42_6961 [zmpA], DM42_5683 [zmpB], DM42_6788 [aidA], DM42_5853 [bapA] and DM42_4970 [bcl]/DM42_4971 [bcl]/DM42_4972 [bcl].
* DM42_4968 [cepR2] acts indirectly on DM42_6961 [zmpA], DM42_5683 [zmpB], DM42_6788 [aidA], DM42_5853 [bapA] and DM42_4970 [bcl]/DM42_4971 [bcl]/DM42_4972 [bcl].
* DM42_2527 [crp]/DM42_7175 [crp] induces expression of DM42_2470 [zur].
* DM42_6083 [solR] induces expression of DM42_521 [qsmR] and DM42_6069 [toxJ].
* DM42_6069 [toxJ] induces expression of ribA, ribD, DM42_5693 [TC.BAT2] and oprM group (oprM, DM42_1729 [oprM], DM42_192 [oprM], DM42_251 [oprM], DM42_3026 [oprM], DM42_4853 [oprM], DM42_5806 [oprM], DM42_7274 [oprM], DM42_74 [oprM]).
* DM42_521 [qsmR] induces expression of flhC and DM42_1577 [flhD].

Genes
* hfq (DM42_165): RNA chaperone Hfq [K03666]
* hfq (DM42_3293): RNA chaperone Hfq [K03666]
* trpE (DM42_1309): anthranilate synthase component I [K01657; EC 4.1.3.27]
* DM42_1310: glutamine amidotransferase of anthranilate synthase/aminodeoxychorismate synthase family protein [K01658; EC 4.1.3.27]
* DM42_6081: autoinducer synthetase family protein [K13061; EC 2.3.1.184]
* DM42_5650: alpha/beta hydrolase fold family protein [K18100; EC 2.4.1.-]
* DM42_5652: hypothetical protein [K18101; EC 2.4.1.-]
* DM42_5654: rhamnosyltransferase family protein [K12990; EC 2.4.1.-]
* DM42_1099: 3-deoxy-7-phosphoheptulonate synthase [K01626; EC 2.5.1.54]
* DM42_5226: 3-deoxy-7-phosphoheptulonate synthase [K01626; EC 2.5.1.54]
* DM42_4823: HAMP domain protein [K07645; EC 2.7.13.3]
* DM42_4835: his Kinase A domain protein [K07645; EC 2.7.13.3]
* DM42_4824: hypothetical protein [K07666]
* DM42_1577: flagellar transcriptional activator family protein [K02403]
* flhC (DM42_1576): flagellar transcriptional regulator FlhC [K02402]
* DM42_2778: response regulator [K07667]
* trbB (DM42_2052): P-type conjugative transfer ATPase TrbB [K20527; EC 7.4.2.8]
* trbB (DM42_4590): P-type conjugative transfer ATPase TrbB [K20527; EC 7.4.2.8]
* DM42_2051: trbC/VIRB2 family protein [K20528]
* DM42_4589: trbC/VIRB2 family protein [K20528]
* DM42_2050: type IV secretory pathway, VirB3-like family protein [K20529]
* DM42_4588: type IV secretory pathway, VirB3-like family protein [K20529]
* DM42_2049: cagE, TrbE, VirB , component of type IV transporter system family protein [K20530; EC 7.4.2.8]
* DM42_4587: cagE, TrbE, VirB , component of type IV transporter system family protein [K20530; EC 7.4.2.8]
* trbJ (DM42_2048): P-type conjugative transfer protein TrbJ [K20266]
* trbJ (DM42_4586): P-type conjugative transfer protein TrbJ [K20266]
* trbL (DM42_2047): P-type conjugative transfer protein TrbL [K07344]
* trbL (DM42_4584): P-type conjugative transfer protein TrbL [K07344]
* DM42_2046: virB8 family protein [K20531]
* DM42_4583: virB8 family protein [K20531]
* trbG (DM42_2045): P-type conjugative transfer protein TrbG [K20532]
* trbG (DM42_4582): P-type conjugative transfer protein TrbG [K20532]
* DM42_2044: bacterial conjugation TrbI-like family protein [K20533]
* DM42_4581: bacterial conjugation TrbI-like family protein [K20533]
* DM42_4133: bacterial extracellular solute-binding family protein [K02055]
* DM42_4424: bacterial extracellular solute-binding family protein [K02055]
* DM42_487: bacterial extracellular solute-binding family protein [K02055]
* DM42_6286: bacterial extracellular solute-binding family protein [K02055]
* DM42_7: bacterial extracellular solute-binding family protein [K02055]
* DM42_4: binding--dependent transport system inner membrane component family protein [K02053]
* DM42_4131: binding--dependent transport system inner membrane component family protein [K02053]
* DM42_4420: binding--dependent transport system inner membrane component family protein [K02053]
* DM42_488: binding--dependent transport system inner membrane component family protein [K02053]
* DM42_489: binding--dependent transport system inner membrane component family protein [K02053]
* DM42_4132: binding--dependent transport system inner membrane component family protein [K02054]
* DM42_4419: binding--dependent transport system inner membrane component family protein [K02054]
* DM42_5: binding--dependent transport system inner membrane component family protein [K02054]
* DM42_4134: ABC transporter family protein [K02052]
* DM42_4418: ABC transporter family protein [K02052]
* DM42_490: ABC transporter family protein [K02052]
* DM42_6: ABC transporter family protein [K02052]
* DM42_1550: receptor ligand binding region family protein [K01999]
* DM42_1668: receptor ligand binding region family protein [K01999]
* DM42_1691: receptor ligand binding region family protein [K01999]
* DM42_1695: branched-chain amino acid ABC transporter, periplasmic branched-chain amino acid-binding protein [K01999]
* DM42_2591: receptor ligand binding region family protein [K01999]
* DM42_2806: periplasmic binding domain protein [K01999]
* DM42_3602: receptor ligand binding region family protein [K01999]
* amiC (DM42_3777): aliphatic amidase expression-regulating protein [K01999]
* DM42_3871: receptor ligand binding region family protein [K01999]
* DM42_4480: receptor ligand binding region family protein [K01999]
* DM42_4642: receptor ligand binding region family protein [K01999]
* DM42_4976: receptor ligand binding region family protein [K01999]
* DM42_5468: receptor ligand binding region family protein [K01999]
* DM42_557: receptor ligand binding region family protein [K01999]
* braC (DM42_5743): leucine-, isoleucine-, valine-, threonine-, and alanine-binding protein [K01999]
* DM42_6534: receptor ligand binding region family protein [K01999]
* DM42_6614: periplasmic binding domain protein [K01999]
* DM42_1690: branched-chain amino acid transport system / permease component family protein [K01997]
* DM42_1694: branched-chain amino acid transport system / permease component family protein [K01997]
* DM42_2570: branched-chain amino acid transport system / permease component family protein [K01997]
* DM42_286: branched-chain amino acid transport system / permease component family protein [K01997]
* DM42_4479: branched-chain amino acid transport system / permease component family protein [K01997]
* DM42_5744: branched-chain amino acid transport system / permease component family protein [K01997]
* DM42_6615: branched-chain amino acid transport system / permease component family protein [K01997]
* DM42_1689: branched-chain amino acid transport system / permease component family protein [K01995]
* DM42_1693: branched-chain amino acid transport system / permease component family protein [K01998]
* DM42_2571: branched-chain amino acid transport system / permease component family protein [K01998]
* DM42_285: branched-chain amino acid transport system / permease component family protein [K01998]
* DM42_5745: branched-chain amino acid transport system / permease component family protein [K01998]
* DM42_6616: branched-chain amino acid transport system / permease component family protein [K01998]
* DM42_1697: ABC transporter family protein [K01995]
* DM42_2572: ABC transporter family protein [K01995]
* DM42_284: ABC transporter family protein [K01995]
* DM42_4478: ABC transporter family protein [K01995]
* DM42_5746: ABC transporter family protein [K01995]
* DM42_6617: ABC transporter family protein [K01995]
* DM42_1688: ABC transporter family protein [K01996]
* DM42_1696: ABC transporter family protein [K01996]
* DM42_2573: ABC transporter family protein [K01996]
* DM42_283: ABC transporter family protein [K01996]
* DM42_4477: ABC transporter family protein [K01996]
* livF (DM42_5747): high-affinity branched-chain amino acid transport ATP-binding protein LivF [K01996]
* DM42_6618: ABC transporter family protein [K01996]
* DM42_6083: sigma-70, region 4 family protein [K19666]
* DM42_4942: bacterial regulatory s, luxR family protein [K19731]
* DM42_4968: bacterial regulatory s, luxR family protein [K20540]
* DM42_4510: enoyl-CoA hydratase/isomerase family protein [K13816]
* gmr (DM42_4511): cyclic di-GMP phosphodiesterase Gmr [K14051; EC 3.1.4.52]
* DM42_6961: thermolysin metallopeptidase, catalytic domain protein [K20273]
* DM42_5683: peptidase propeptide and YPEB domain protein [K20274]
* DM42_6788: inclusion body family protein [K20275]
* DM42_5853: hypothetical protein [K20276]
* DM42_4970: putative sugar-binding lectin protein [K20277]
* DM42_4971: hypothetical protein [K20277]
* DM42_4972: hypothetical protein [K20277]
* DM42_1292: AMP-binding enzyme family protein [K01897; EC 6.2.1.3]
* DM42_162: AMP-binding enzyme family protein [K01897; EC 6.2.1.3]
* DM42_2510: AMP-binding enzyme family protein [K01897; EC 6.2.1.3]
* DM42_5880: AMP-binding enzyme family protein [K01897; EC 6.2.1.3]
* DM42_7303: AMP-binding enzyme family protein [K01897; EC 6.2.1.3]
* DM42_2527: cyclic nucleotide-binding domain protein [K10914]
* DM42_7175: cyclic nucleotide-binding domain protein [K10914]
* DM42_2470: ferric uptake regulator family protein [K09823]
* DM42_521: bacterial transcriptional regulator family protein [K20329]
* DM42_6069: bacterial regulatory s, luxR family protein [K20330]
* ribA (DM42_6077): GTP cyclohydrolase II [K01497; EC 3.5.4.25]
* ribD (DM42_881): riboflavin biosynthesis protein RibD [K11752; EC 3.5.4.26, 1.1.1.193]
* DM42_5693: hypothetical protein [K09936]
* DM42_1729: efflux transporter, outer membrane factor (OMF) lipo, NodT family protein [K18139]
* DM42_192: efflux transporter, outer membrane factor (OMF) lipo, NodT family protein [K18139]
* oprM (DM42_2462): outer membrane protein oprM [K18139]
* DM42_251: efflux transporter, outer membrane factor (OMF) lipo, NodT family protein [K18139]
* DM42_3026: efflux transporter, outer membrane factor (OMF) lipo, NodT family protein [K18139]
* oprM (DM42_4161): outer membrane protein oprM [K18139]
* oprM (DM42_4608): outer membrane protein oprM [K18139]
* DM42_4853: efflux transporter, outer membrane factor (OMF) lipo, NodT family protein [K18139]
* DM42_5806: efflux transporter, outer membrane factor (OMF) lipo, NodT family protein [K18139]
* oprM (DM42_5873): outer membrane protein oprM [K18139]
* DM42_7274: efflux transporter, outer membrane factor (OMF) lipo, NodT family protein [K18139]
* oprM (DM42_7282): outer membrane protein oprM [K18139]
* oprM (DM42_7395): outer membrane protein oprM [K18139]
* DM42_74: efflux transporter, outer membrane factor (OMF) lipo, NodT family protein [K18139]
* oppA3 (DM42_5256): periplasmic oligopeptide-binding protein [K15580]
* DM42_5257: binding--dependent transport system inner membrane component family protein [K15581]
* oppC (DM42_5258): oligopeptide transport system permease protein oppC [K15582]
* DM42_5259: hypothetical protein [K15583]
* DM42_5260: hypothetical protein [K10823]
* DM42_6179: bacterial extracellular solute-binding s, 5 Middle family protein [K02035]
* DM42_6187: bacterial extracellular solute-binding s, 5 Middle family protein [K02035]
* DM42_6882: bacterial extracellular solute-binding s, 5 Middle family protein [K02035]
* DM42_7010: bacterial extracellular solute-binding s, 5 Middle family protein [K02035]
* DM42_6178: binding--dependent transport system inner membrane component family protein [K02033]
* DM42_6883: binding--dependent transport system inner membrane component family protein [K02033]
* DM42_7011: binding--dependent transport system inner membrane component family protein [K02033]
* DM42_6177: binding--dependent transport system inner membrane component family protein [K02034]
* DM42_6884: binding--dependent transport system inner membrane component family protein [K02034]
* DM42_7012: binding--dependent transport system inner membrane component family protein [K02034]
* DM42_6176: ABC transporter family protein [K02031]
* nikE (DM42_6885): nickel import ATP-binding protein NikE [K02031, K02032]
* nikE (DM42_7013): nickel import ATP-binding protein NikE [K02031, K02032]
* DM42_6175: ABC transporter family protein [K02032]
* yidC (DM42_1790): membrane protein insertase, YidC/Oxa1 family [K03217]
* DM42_6205: subtilase family protein [K14645; EC 3.4.21.-]
* secE (DM42_1487): preprotein translocase, SecE subunit [K03073]
* secG (DM42_2811): preprotein translocase, SecG subunit [K03075]
* secY (DM42_1453): preprotein translocase, SecY subunit [K03076]
* yajC (DM42_1120): preprotein translocase, YajC subunit [K03210]
* secA (DM42_1271): preprotein translocase, SecA subunit [K03070; EC 7.4.2.8]
* ftsY (DM42_2260): signal recognition particle-docking protein FtsY [K03110]
* secB (DM42_2215): protein-export chaperone SecB [K03071]
* ffh (DM42_1249): signal recognition particle protein [K03106; EC 3.6.5.4]
* DM42_1809: phospholipase C, phosphocholine-specific [K01114; EC 3.1.4.3]
* DM42_3615: phosphoesterase family protein [K01114; EC 3.1.4.3]
* DM42_4744: phospholipase C, phosphocholine-specific [K01114; EC 3.1.4.3]
* DM42_5264: phospholipase C, phosphocholine-specific [K01114; EC 3.1.4.3]
* DM42_5553: phospholipase C, phosphocholine-specific [K01114; EC 3.1.4.3]
* DM42_556: phospholipase C, phosphocholine-specific [K01114; EC 3.1.4.3]
